XMP biosynthesis via de novo pathway in Deinococcus humi

Class: Purine metabolism. Proteins placed by automatic annotation (unreviewed entries).

Sub-pathway: XMP from IMP
Step 1 of 1: IMP dehydrogenase (EC 1.1.1.205). Genes: guaB (HNQ08_003863, A0A7W8JXD8)
  IMP + NAD(+) + H2O = XMP + NADH + H(+) [RHEA:11708]
